Peptidoglycan biosynthesis in Hufsiella arboris

Class: Cell wall biogenesis. Proteins placed by automatic annotation (unreviewed entries).

Member: D-alanine--D-alanine ligase (EC 6.3.2.4). Genes: ddl (GS399_05630, A0A7K1Y7A1)
  2 D-alanine + ATP = D-alanyl-D-alanine + ADP + phosphate + H(+) [RHEA:11224]
Member: UDP-N-acetylmuramate dehydrogenase (EC 1.3.1.98). Genes: murB (GS399_18500, A0A7K1YEE2)
  UDP-N-acetyl-alpha-D-muramate + NADP(+) = UDP-N-acetyl-3-O-(1-carboxyvinyl)-alpha-D-glucosamine + NADPH + H(+) [RHEA:12248]
Member: glutamate racemase (EC 5.1.1.3). Genes: murI (GS399_14410, A0A7K1YC51)
  L-glutamate = D-glutamate [RHEA:12813]
Member: UDP-N-acetylmuramoyl-L-alanine--D-glutamate ligase (EC 6.3.2.9). Genes: murD (GS399_17510, A0A7K1YDU5)
  UDP-N-acetyl-alpha-D-muramoyl-L-alanine + D-glutamate + ATP = UDP-N-acetyl-alpha-D-muramoyl-L-alanyl-D-glutamate + ADP + phosphate + H(+) [RHEA:16429]
Member: UDP-N-acetylglucosamine 1-carboxyvinyltransferase (EC 2.5.1.7). Genes: murA (GS399_20175, A0A7K1YGF1)
  phosphoenolpyruvate + UDP-N-acetyl-alpha-D-glucosamine = UDP-N-acetyl-3-O-(1-carboxyvinyl)-alpha-D-glucosamine + phosphate [RHEA:18681]
Member: UDP-N-acetylmuramate--L-alanine ligase (EC 6.3.2.8). Genes: murC (GS399_17525, A0A7K1YDU4)
  UDP-N-acetyl-alpha-D-muramate + L-alanine + ATP = UDP-N-acetyl-alpha-D-muramoyl-L-alanine + ADP + phosphate + H(+) [RHEA:23372]
Member: UDP-N-acetylmuramoyl-L-alanyl-D-glutamate--2,6-diaminopimelate ligase (EC 6.3.2.13). Genes: murE (GS399_17500, A0A7K1YDW5)
  UDP-N-acetyl-alpha-D-muramoyl-L-alanyl-D-glutamate + meso-2,6-diaminopimelate + ATP = UDP-N-acetyl-alpha-D-muramoyl-L-alanyl-gamma-D-glutamyl-meso-2,6-diaminopimelate + ADP + phosphate + H(+) [RHEA:23676]
Member: peptidoglycan glycosyltransferase (EC 2.4.99.28). Genes: mtgA (GS399_18760, A0A7K1YEI8)
  [GlcNAc-(1->4)-Mur2Ac(oyl-L-Ala-gamma-D-Glu-L-Lys-D-Ala-D-Ala)](n)-di-trans,octa-cis-undecaprenyl diphosphate + beta-D-GlcNAc-(1->4)-Mur2Ac(oyl-L-Ala-gamma-D-Glu-L-Lys-D-Ala-D-Ala)-di-trans,octa-cis-undecaprenyl diphosphate = [GlcNAc-(1->4)-Mur2Ac(oyl-L-Ala-gamma-D-Glu-L-Lys-D-Ala-D-Ala)](n+1)-di-trans,octa-cis-undecaprenyl diphosphate + di-trans,octa-cis-undecaprenyl diphosphate + H(+) [RHEA:23708]
Member: UDP-N-acetylmuramoyl-tripeptide--D-alanyl-D-alanine ligase (EC 6.3.2.10). Genes: murF (GS399_02705, A0A7K1Y5J2)
  D-alanyl-D-alanine + UDP-N-acetyl-alpha-D-muramoyl-L-alanyl-gamma-D-glutamyl-meso-2,6-diaminopimelate + ATP = UDP-N-acetyl-alpha-D-muramoyl-L-alanyl-gamma-D-glutamyl-meso-2,6-diaminopimeloyl-D-alanyl-D-alanine + ADP + phosphate + H(+) [RHEA:28374]
Member: phospho-N-acetylmuramoyl-pentapeptide-transferase (EC 2.7.8.13). Genes: mraY (GS399_17505, A0A7K1YDU2)
  UDP-N-acetyl-alpha-D-muramoyl-L-alanyl-gamma-D-glutamyl-meso-2,6-diaminopimeloyl-D-alanyl-D-alanine + di-trans,octa-cis-undecaprenyl phosphate = di-trans,octa-cis-undecaprenyl diphospho-N-acetyl-alpha-D-muramoyl-L-alanyl-D-glutamyl-meso-2,6-diaminopimeloyl-D-alanyl-D-alanine + UMP [RHEA:28386]
Member: undecaprenyldiphospho-muramoylpentapeptide beta-N-acetylglucosaminyltransferase (EC 2.4.1.227). Genes: murG (GS399_17520, A0A7K1YDU7)
  di-trans,octa-cis-undecaprenyl diphospho-N-acetyl-alpha-D-muramoyl-L-alanyl-D-glutamyl-meso-2,6-diaminopimeloyl-D-alanyl-D-alanine + UDP-N-acetyl-alpha-D-glucosamine = di-trans,octa-cis-undecaprenyl diphospho-[N-acetyl-alpha-D-glucosaminyl-(1->4)]-N-acetyl-alpha-D-muramoyl-L-alanyl-D-glutamyl-meso-2,6-diaminopimeloyl-D-alanyl-D-alanine + UDP + H(+) [RHEA:31227]
Other members. Genes: GS399_01060 (A0A7K1Y4P2), GS399_16670 (A0A7K1YF46)
